Organism: Monosiga brevicollis. Proteins placed by automatic annotation (unreviewed entries).

Sub-pathway: D-glucuronate from myo-inositol
Step 1 of 1: inositol oxygenase (EC 1.13.99.1). Genes: MONBRDRAFT_21355 (A9UVW8)
  myo-inositol + O2 = D-glucuronate + H2O + H(+) [RHEA:23696]

Pathway: myo-inositol degradation into D-glucuronate (polyol metabolism) in Monosiga brevicollis.
